Cell cycle organisation > mitosis and meiosis > sister chromatid separation > spindle assembly checkpoint machinery > checkpoint protein (MAD3/BUBR1)
Solanum tuberosum, MapMan bin assignment (PLAZA 5.0)

Identifier: 13.3.4.5.5
Parent bin: Cell cycle organisation > mitosis and meiosis > sister chromatid separation > spindle assembly checkpoint machinery

Genes assigned to this bin (1):
- LOC102589402 (mitotic spindle checkpoint protein BUBR1)
